# Bacterial secretion system - Pseudoalteromonas lipolytica
KEGG pathway pdj03070
Organism: Pseudoalteromonas lipolytica (Prokaryotes > Bacteria > other Gammaproteobacteria > Pseudoalteromonas)
Genes are placed on KEGG's reference pathway by orthology. The organism may not use every step.
Class: Environmental Information Processing > Membrane transport

Gram-negative bacteria secrete a wide range of proteins whose functions include biogenesis of organelles, such as pilli and flagella, nutrient acquisition, virulence, and efflux of drugs and other toxins. Six distinct secretion systems have been shown to mediate protein export through the inner and outer membranes of Gram-negative bacteria. These pathways are highly conserved throughout the Gram-negative bacterial species. In Gram-positive bacteria, secreted proteins are commonly translocated across the single membrane by the Sec pathway or the two-arginine (Tat) pathway.

Genes:
- tolC (D0907_13105): outer membrane channel protein TolC [K12340]
- gspD (D0907_01715): type II secretion system protein GspD [K02453]
- gspC (D0907_01710): type II secretion system protein GspC [K02452]
- gspF (D0907_01725): type II secretion system protein GspF [K02455]
- gspG (D0907_01730): type II secretion system protein GspG [K02456]
- gspH (D0907_01735): type II secretion system protein GspH [K02457]
- gspI (D0907_01740): type II secretion system protein GspI [K02458]
- gspJ (D0907_01745): type II secretion system protein GspJ [K02459]
- D0907_01750: general secretion pathway protein GspK [K02460]
- gspL (D0907_01755): type II secretion system protein GspL [K02461]
- D0907_01760: type II secretion system protein M [K02462]
- gspE (D0907_01720): type II secretion system protein GspE [K02454; EC 7.4.2.8]
- secD (D0907_07350): protein translocase subunit SecD [K03072]
- secD (D0907_15005): protein translocase subunit SecD [K03072]
- secF (D0907_07355): protein translocase subunit SecF [K03074]
- secF (D0907_15000): protein translocase subunit SecF [K03074]
- secE (D0907_01925): preprotein translocase subunit SecE [K03073]
- secG (D0907_10740): preprotein translocase subunit SecG [K03075]
- secY (D0907_01640): preprotein translocase subunit SecY [K03076]
- yajC (D0907_15010): preprotein translocase subunit YajC [K03210]
- yidC (D0907_00200): membrane protein insertase YidC [K03217]
- secA (D0907_14685): preprotein translocase subunit SecA [K03070; EC 7.4.2.8]
- ftsY (D0907_03080): signal recognition particle-docking protein FtsY [K03110]
- secB (D0907_13805): protein-export chaperone SecB [K03071]
- D0907_10955: signal recognition particle protein [K03106; EC 3.6.5.4]
- tatA (D0907_15915): twin-arginine translocase TatA/TatE family subunit [K03116]
- tatB (D0907_15920): Sec-independent protein translocase subunit TatB [K03117]
- tatC (D0907_15925): twin-arginine translocase subunit TatC [K03118]
